Organism: Pan troglodytes

Receptors in cell-cell communication lists:
- [this ligand] (Protocadherin beta-14): listed by ConnectomeDB2025; inferred from the human pair; PMID 25171406

Ligand: PCDHB14
Protein name: Protocadherin beta-14